MapMan bin: Cytoskeleton organisation > microtubular network > microtubule Tubulin heterodimer formation > gamma-Tubulin Ring Complex (gamma-TuRC) > component GCP5
Species: Zea mays
Database: MapMan bin assignment (MapMan store resource 537)
Identifier: 20.1.2.1.5
Parent bin: Cytoskeleton organisation > microtubular network > microtubule Tubulin heterodimer formation > gamma-Tubulin Ring Complex (gamma-TuRC)

Genes assigned to this bin (1):
- LOC100193469 (uncharacterized LOC100193469)
